Riboflavin biosynthesis in Hoyosella altamirensis

Class: Cofactor biosynthesis. Proteins placed by automatic annotation (unreviewed entries).

Sub-pathway: 2-hydroxy-3-oxobutyl phosphate from D-ribulose 5-phosphate
Step 1 of 1: 3,4-dihydroxy-2-butanone-4-phosphate synthase (EC 4.1.99.12). Genes: FHU29_003708 (A0A839RSC1)
  D-ribulose 5-phosphate = (2S)-2-hydroxy-3-oxobutyl phosphate + formate + H(+) [RHEA:18457]
Step 1 of 1: 3,4-dihydroxy-2-butanone-4-phosphate synthase (EC 4.1.99.12); GTP cyclohydrolase II (EC 3.5.4.25). Genes: ribBA (FHU29_004389, A0A839RU62)
  D-ribulose 5-phosphate = (2S)-2-hydroxy-3-oxobutyl phosphate + formate + H(+) [RHEA:18457]
  GTP + 4 H2O = 2,5-diamino-6-hydroxy-4-(5-phosphoribosylamino)-pyrimidine + formate + 2 phosphate + 3 H(+) [RHEA:23704]

Sub-pathway: 5-amino-6-(D-ribitylamino)uracil from GTP
Step 2 of 4: diaminohydroxyphosphoribosylaminopyrimidine deaminase (EC 3.5.4.26); 5-amino-6-(5-phosphoribosylamino)uracil reductase (EC 1.1.1.193). Genes: FHU29_004391 (A0A839RVV7)
  2,5-diamino-6-hydroxy-4-(5-phosphoribosylamino)-pyrimidine + H2O + H(+) = 5-amino-6-(5-phospho-D-ribosylamino)uracil + NH4(+) [RHEA:21868]
  5-amino-6-(5-phospho-D-ribitylamino)uracil + NADP(+) = 5-amino-6-(5-phospho-D-ribosylamino)uracil + NADPH + H(+) [RHEA:17845]

Sub-pathway: riboflavin from 2-hydroxy-3-oxobutyl phosphate and 5-amino-6-(D-ribitylamino)uracil
Step 1 of 2: 6,7-dimethyl-8-ribityllumazine synthase (EC 2.5.1.78). Genes: ribH (FHU29_004388, A0A839RUK6)
  (2S)-2-hydroxy-3-oxobutyl phosphate + 5-amino-6-(D-ribitylamino)uracil = 6,7-dimethyl-8-(1-D-ribityl)lumazine + phosphate + 2 H2O + H(+) [RHEA:26152]

Not placed at a step:
Other members. Genes: FHU29_001413 (A0A839RL02)
